Organism: Trachymyrmex septentrionalis. Proteins placed by automatic annotation (unreviewed entries).

Sub-pathway: D-glyceraldehyde 3-phosphate and acetaldehyde from 2-deoxy-alpha-D-ribose 1-phosphate
Step 2 of 2: deoxyribose-phosphate aldolase (EC 4.1.2.4). Genes: ALC56_11313 (A0A195F212)
  2-deoxy-D-ribose 5-phosphate = D-glyceraldehyde 3-phosphate + acetaldehyde [RHEA:12821]

Pathway: 2-deoxy-D-ribose 1-phosphate degradation (carbohydrate degradation) in Trachymyrmex septentrionalis.
